# Other types of O-glycan biosynthesis - Microcella alkaliphila
KEGG pathway malk00514
Organism: Microcella alkaliphila (Prokaryotes > Bacteria > Actinomycetota > Microcella)
The steps and any description are KEGG's general ones. This genome's genes are matched to them by orthology.
Class: Metabolism > Glycan biosynthesis and metabolism

O-linked glycosylation is the attachment of monosaccharides to the hydroxyl groups of amino acids, mostly serine and threonine, and is found in eukaryotes, archaea and bacteria. O-glycans exhibit diverse types of modifications where the innermost monosaccharide is N-acetylgalactosamine (map00512), mannose in mammals (map00515), and others (this map) including N-acetylglucosamine, fucose, glucose, galactose, mannose in yeast and arabinose in plants.

[Reactions]
Dolichyl phosphate D-mannose + [Protein]-L-serine <=> Dolichyl phosphate + G13027 (R07620, EC 2.4.1.109). Catalysed by dolichyl-phosphate-mannose-protein mannosyltransferase: MalAC0309_0768.
